A KEGG organism pathway
Organism: Streptomyces angustmyceticus (Prokaryotes > Bacteria > Actinomycetota > Streptomyces)
The steps and any description are KEGG's general ones. This genome's genes are matched to them by orthology.

Reactions
3-Chloro-2-methyldienelactone => 3-Chloro-2-methylmaleylacetate. 3-Chloro-2-methyldienelactone + H2O <=> 3-Chloro-2-methylmaleylacetate (R09220, EC 3.1.1.45). Catalysed by carboxymethylenebutenolidase: K7396_32795, K7396_32940.
2-Chloro-5-methyl-cis-dienelactone => 2-Chloro-5-methylmaleylacetate. 2-Chloro-5-methyl-cis-dienelactone + H2O <=> 2-Chloro-5-methylmaleylacetate (R09222, EC 3.1.1.45). Catalysed by carboxymethylenebutenolidase: K7396_32795, K7396_32940.

This pathway is Toluene degradation - Streptomyces angustmyceticus.
KEGG pathway sanu00623
Class: Metabolism > Xenobiotics biodegradation and metabolism
